Organism: Desulfurobacterium indicum. Proteins placed by automatic annotation (unreviewed entries).

Sub-pathway: L-threonine from L-aspartate
Step 1 of 5: aspartate kinase (EC 2.7.2.4). Genes: BLW93_01995 (A0A1R1MMY6)
  L-aspartate + ATP = 4-phospho-L-aspartate + ADP [RHEA:23776]
Step 2 of 5: aspartate-semialdehyde dehydrogenase (EC 1.2.1.11). Genes: asd (BLW93_06845, A0A1R1MK26)
  L-aspartate 4-semialdehyde + phosphate + NADP(+) = 4-phospho-L-aspartate + NADPH + H(+) [RHEA:24284]
Step 3 of 5: homoserine dehydrogenase (EC 1.1.1.3). Genes: BLW93_02065 (A0A1R1MMC8)
  L-homoserine + NADP(+) = L-aspartate 4-semialdehyde + NADPH + H(+) [RHEA:15761]
Step 4 of 5: homoserine kinase (EC 2.7.1.39). Genes: thrB (BLW93_05440, A0A1R1MKN3)
  L-homoserine + ATP = O-phospho-L-homoserine + ADP + H(+) [RHEA:13985]
Step 5 of 5: threonine synthase (EC 4.2.3.1). Genes: BLW93_05375 (A0A1R1MKT9)
  O-phospho-L-homoserine + H2O = L-threonine + phosphate [RHEA:10840]

Pathway: L-threonine biosynthesis (amino-acid biosynthesis) in Desulfurobacterium indicum.
